Pathway: Apelin signaling pathway - Sarcophilus harrisii (Tasmanian devil)
KEGG pathway shr04371
Organism: Sarcophilus harrisii (Tasmanian devil) (Eukaryotes > Animals > Mammals > other Metatheria)
Derived from the reference map by orthology, which does not show that the pathway is active here.
Class: Environmental Information Processing > Signal transduction

Apelin is an endogenous peptide capable of binding the apelin receptor (APJ), which was originally described as an orphan G-protein-coupled receptor. Apelin and APJ are widely expressed in various tissues and organ systems. They are implicated in different key physiological processes such as angiogenesis, cardiovascular functions, cell proliferation and energy metabolism regulation. On the other hand, this ligand receptor couple is also involved in several pathologies including diabetes, obesity, cardiovascular disease and cancer.

## Interactions and regulation (reference wiring, genes placed by orthology)
  The complex of NOTCH3 + JAG1 induces expression of CCND1.
  APELA activates APLNR.
  APELA represses expression of TGFBR1 and SERPINE1.
  APLNR binds GNAI2 group (GNAI2, GNAI3, GNAI1, GNB1, GNB2, GNB3, GNB4, GNB5, GNG3, GNG4, GNG5, GNG7, GNG8, GNG10, GNG14, GNG12, GNG13, GNGT1, GNGT2, 100920799 [GNG11]), GNAQ group (GNAQ, GNB1, GNB2, GNB3, GNB4, GNB5, GNG3, GNG4, GNG5, GNG7, GNG8, GNG10, GNG14, GNG12, GNG13, GNGT1, GNGT2, 100920799 [GNG11]) and GNA13 group (GNA13, GNB1, GNB2, GNB3, GNB4, GNB5, GNG3, GNG4, GNG5, GNG7, GNG8, GNG10, GNG14, GNG12, GNG13, GNGT1, GNGT2, 100920799 [GNG11]).
  APLNR indirectly induces expression of PIK3C3/PIK3R4.
  GNAI2 group activates PIK3CG/PIK3R5 and PRKCE.
  GNAI2 group inhibits ADCY1 group (ADCY1, ADCY2, ADCY3, ADCY4, ADCY6, ADCY7, ADCY8, ADCY9, ADCY10).
  PRKCE activates HRAS group (HRAS, KRAS, NRAS, RRAS, RRAS2, MRAS, 100929168 [HRAS], 100927252 [KRAS], 100929426 [KRAS]), SLC9A1 and MYLK4/MYLK3.
  MYLK4/MYLK3 activates MYL2/MYL3/MYL4 by phosphorylation.
  HRAS group activates RAF1.
  RAF1 activates MAP2K1/MAP2K2 by phosphorylation.
  MAP2K1/MAP2K2 activates MAPK3/MAPK1 by phosphorylation.
  MAPK3/MAPK1 activates RPS6KB2/RPS6KB1 by phosphorylation.
  MAPK3/MAPK1 activates SLC9A1.
  RPS6KB2/RPS6KB1 activates RPS6.
  ADCY1 group activates 3',5'-Cyclic AMP.
  3',5'-Cyclic AMP activates PRKACA group (PRKACA, PRKACB, 100929360 [PKA], 100913731 [PKA]).
  PRKACA group activates LIPE by phosphorylation.
  PIK3CG/PIK3R5 acts indirectly on AKT1/AKT3/AKT2 (phosphorylation).
  AKT1/AKT3/AKT2 activates NOS1/NOS2/NOS3, MAPK3/MAPK1 and PDE3B by phosphorylation.
  AKT1/AKT3/AKT2 indirectly activates MTOR.
  NOS1/NOS2/NOS3 activates Nitric oxide.
  MTOR activates RPS6KB2/RPS6KB1 by phosphorylation.
  MAPK3/MAPK1 activates RPS6KB2/RPS6KB1.
  MAPK3/MAPK1 induces expression of EGR1 and JAG1.
  JAG1 binds NOTCH3.
  EGR1 induces expression of SPP1.
  PDE3B inhibits 3',5'-Cyclic AMP.
  GNAQ group activates PRKAA2 group (PRKAA2, PRKAA1, PRKAB1, PRKAB2, PRKAG3, PRKAG2, PRKAG1), HRAS group and PLCB3 group (PLCB3, PLCB4, PLCB1, PLCB2).
  PLCB3 group activates D-myo-Inositol 1,4,5-trisphosphate and Diacylglycerol.
  Diacylglycerol activates PRKCE.
  D-myo-Inositol 1,4,5-trisphosphate activates ITPR1/ITPR2/ITPR3 and RYR1/RYR2/RYR3.
  RYR1/RYR2/RYR3 activates Calcium cation.
  Calcium cation activates CALM1 group (CALM1, CALM2, CALM3, CALML4, 105750699 [CALM], 116419081 [CALM], 116423459 [CALM], 116423460 [CALM]).
  CALM1 group activates MYLK4/MYLK3 and NOS1/NOS2/NOS3.
  PRKAA2 group induces expression of PLIN1.
  PRKAA2 group indirectly induces expression of PPARGC1A and KLF2.
  PRKAA2 group indirectly represses expression of SPHK1/SPHK2.
  PPARGC1A induces expression of NRF1 and TFAM.
  KLF2 induces expression of NOS1/NOS2/NOS3.
  SPHK1/SPHK2 activates Sphingosine 1-phosphate.
  PIK3C3/PIK3R4 binds BECN1.
  BECN1 activates MAP1LC3C/MAP1LC3B/MAP1LC3A.
  GNA13 group indirectly activates CAMK4.
  CAMK4 inhibits HDAC4/HDAC5 by phosphorylation.
  HDAC4/HDAC5 represses expression of MEF2A group (MEF2A, MEF2B, MEF2C, MEF2D).
  MEF2A group induces expression of KLF2.
  TGFBR1 activates SMAD2/SMAD3.
  SMAD2/SMAD3 binds SMAD4.
  SERPINE1 inhibits PLAT.
  PLAT inhibits Fibrin.
  The complex of SMAD4 + SMAD2/SMAD3 induces expression of SPHK1/SPHK2, ACTA2/100914671 [ACTA2] and CCN2.
  The complex of SMAD4 + SMAD2/SMAD3 represses expression of CDH1.
  AGTR1 activates SERPINE1.

## Genes
  ADCY1 (100922193): adenylate cyclase type 1 [K08041; EC 4.6.1.1]
  ADCY2 (100922434): adenylate cyclase type 2 [K08042; EC 4.6.1.1]
  ADCY3 (100925657): adenylate cyclase type 3 [K08043; EC 4.6.1.1]
  ADCY4 (100920243): adenylate cyclase type 4 isoform X1 [K08044; EC 4.6.1.1]
  ADCY6 (100932634): adenylate cyclase type 6 isoform X1 [K08046; EC 4.6.1.1]
  ADCY7 (100929278): adenylate cyclase type 7 isoform X3 [K08047; EC 4.6.1.1]
  ADCY8 (100923926): adenylate cyclase type 8 isoform X1 [K08048; EC 4.6.1.1]
  ADCY9 (100926025): adenylate cyclase type 9 isoform X2 [K08049; EC 4.6.1.1]
  ADCY10 (100913418): adenylate cyclase type 10 isoform X1 [K11265; EC 4.6.1.1]
  100929360: cAMP-dependent protein kinase catalytic subunit alpha [K04345; EC 2.7.11.11]
  PRKACA (100915481): cAMP-dependent protein kinase catalytic subunit alpha [K04345; EC 2.7.11.11]
  PRKACB (100934183): cAMP-dependent protein kinase catalytic subunit beta isoform X2 [K04345; EC 2.7.11.11]
  100913731: cAMP-dependent protein kinase catalytic subunit alpha-like [K04345; EC 2.7.11.11]
  LIPE (100926393): hormone-sensitive lipase [K07188; EC 3.1.1.79]
  APELA (105750878): apelin receptor early endogenous ligand [K25355]
  APLNR (100928921): apelin receptor isoform X1 [K04174]
  GNAI2 (100914706): guanine nucleotide-binding protein G(i) subunit alpha-2 [K04630]
  GNAI3 (100928725): guanine nucleotide-binding protein G(i) subunit alpha [K04630]
  GNAI1 (100916740): guanine nucleotide-binding protein G(i) subunit alpha-1 isoform X1 [K04630]
  GNB1 (100930507): guanine nucleotide-binding protein G(I)/G(S)/G(T) subunit beta-1 [K04536]
  GNB2 (100917513): guanine nucleotide-binding protein G(I)/G(S)/G(T) subunit beta-2 [K04537]
  GNB3 (100914745): guanine nucleotide-binding protein G(I)/G(S)/G(T) subunit beta-3 [K07825]
  GNB4 (100932612): guanine nucleotide-binding protein subunit beta-4 [K04538]
  GNB5 (100931703): guanine nucleotide-binding protein subunit beta-5 isoform X1 [K04539]
  GNG3 (116419987): guanine nucleotide-binding protein G(I)/G(S)/G(O) subunit gamma-3 [K04540]
  GNG4 (100917856): guanine nucleotide-binding protein G(I)/G(S)/G(O) subunit gamma-4 [K04541]
  GNG5 (100933735): guanine nucleotide-binding protein G(I)/G(S)/G(O) subunit gamma-5 [K04542]
  GNG7 (100920700): guanine nucleotide-binding protein G(I)/G(S)/G(O) subunit gamma-7 [K04543]
  GNG8 (100934873): guanine nucleotide-binding protein G(I)/G(S)/G(O) subunit gamma-8 [K04544]
  GNG10 (116419978): guanine nucleotide-binding protein G(I)/G(S)/G(O) subunit gamma-10 [K04545]
  100920799: guanine nucleotide-binding protein G(I)/G(S)/G(O) subunit gamma-11 isoform X2 [K04546]
  GNG14 (100920266): putative guanine nucleotide-binding protein G(I)/G(S)/G(O) subunit gamma-14 [K04347]
  GNG12 (100914479): guanine nucleotide-binding protein G(I)/G(S)/G(O) subunit gamma-12 [K04347]
  GNG13 (100927581): guanine nucleotide-binding protein G(I)/G(S)/G(O) subunit gamma-13 [K04547]
  GNGT1 (100920537): guanine nucleotide-binding protein G(T) subunit gamma-T1 [K04548]
  GNGT2 (100915783): guanine nucleotide-binding protein G(I)/G(S)/G(O) subunit gamma-T2 [K04549]
  GNAQ (100916183): guanine nucleotide-binding protein G(q) subunit alpha isoform X1 [K04634]
  PLCB3 (100922938): 1-phosphatidylinositol 4,5-bisphosphate phosphodiesterase beta-3 [K05858; EC 3.1.4.11]
  PLCB4 (100934049): 1-phosphatidylinositol 4,5-bisphosphate phosphodiesterase beta-4 isoform X1 [K05858; EC 3.1.4.11]
  PLCB1 (100934311): 1-phosphatidylinositol 4,5-bisphosphate phosphodiesterase beta-1 isoform X1 [K05858; EC 3.1.4.11]
  PLCB2 (100929015): 1-phosphatidylinositol 4,5-bisphosphate phosphodiesterase beta-2 isoform X1 [K05858; EC 3.1.4.11]
  ITPR1 (100918532): inositol 1,4,5-trisphosphate receptor type 1 isoform X7 [K04958]
  ITPR2 (100921270): inositol 1,4,5-trisphosphate receptor type 2 [K04959]
  ITPR3 (100916996): inositol 1,4,5-trisphosphate receptor type 3 isoform X2 [K04960]
  RYR1 (100916717): LOW QUALITY PROTEIN: ryanodine receptor 1 [K04961]
  RYR2 (100916914): ryanodine receptor 2 isoform X1 [K04962]
  RYR3 (100919981): ryanodine receptor 3 isoform X1 [K04963]
  CALM1 (100929017): calmodulin-1 isoform X2 [K02183]
  CALM2 (100920429): calmodulin-2 [K02183]
  105750699: calmodulin-A [K02183]
  CALM3 (100935134): calmodulin-3 isoform X1 [K02183]
  CALML4 (100925046): calmodulin-like protein 4 [K02183]
  116419081: calmodulin [K02183]
  116423459: calmodulin-like [K02183]
  116423460: calmodulin-like [K02183]
  NOS1 (100921140): nitric oxide synthase, brain isoform X1 [K13240; EC 1.14.13.39]
  NOS2 (100927789): nitric oxide synthase, inducible [K13241; EC 1.14.13.39]
  NOS3 (100913437): nitric oxide synthase, endothelial [K13242; EC 1.14.13.39]
  PRKCE (100921656): protein kinase C epsilon type isoform X1 [K18050; EC 2.7.11.13]
  SLC9A1 (100927417): sodium/hydrogen exchanger 1 [K05742]
  SLC8A2 (100914566): sodium/calcium exchanger 2 [K05849]
  SLC8A3 (100916944): sodium/calcium exchanger 3 isoform X1 [K05849]
  SLC8A1 (100930572): sodium/calcium exchanger 1 isoform X1 [K05849]
  MYLK4 (100918090): myosin light chain kinase family member 4 isoform X1 [K00907; EC 2.7.11.18]
  MYLK3 (100925131): myosin light chain kinase 3 isoform X1 [K00907; EC 2.7.11.18]
  MYL2 (100917142): myosin regulatory light chain 2, ventricular/cardiac muscle isoform [K10351]
  MYL3 (100932686): myosin light chain 3 [K12749]
  MYL4 (100913949): myosin light chain 4 [K12750]
  100929168: ras-like protein [K02833]
  HRAS (116419913): GTPase HRas [K02833]
  KRAS (100915526): GTPase KRas isoform X1 [K07827]
  100927252: ras-related protein Rab-26-like [K07827]
  100929426: ras protein let-60-like [K07827]
  NRAS (100928986): GTPase NRas [K07828]
  RRAS (100925964): LOW QUALITY PROTEIN: ras-related protein R-Ras [K07829]
  RRAS2 (100935072): ras-related protein R-Ras2 [K07830]
  MRAS (100926472): ras-related protein M-Ras [K07831]
  RAF1 (100935202): RAF proto-oncogene serine/threonine-protein kinase isoform X2 [K04366; EC 2.7.11.1]
  MAP2K1 (100921899): dual specificity mitogen-activated protein kinase kinase 1 isoform X1 [K04368; EC 2.7.12.2]
  MAP2K2 (100917396): dual specificity mitogen-activated protein kinase kinase 2 isoform X1 [K04369; EC 2.7.12.2]
  MAPK3 (100934330): mitogen-activated protein kinase 3 [K04371; EC 2.7.11.24]
  MAPK1 (100913231): mitogen-activated protein kinase 1 isoform X1 [K04371; EC 2.7.11.24]
  RPS6KB2 (100935081): ribosomal protein S6 kinase beta-2 isoform X1 [K04688; EC 2.7.11.1]
  RPS6KB1 (100930707): ribosomal protein S6 kinase beta-1 isoform X2 [K04688; EC 2.7.11.1]
  RPS6 (100927485): 40S ribosomal protein S6 [K02991]
  PIK3CG (100925455): phosphatidylinositol 4,5-bisphosphate 3-kinase catalytic subunit gamma isoform [K21289; EC 2.7.1.153]
  PIK3R5 (100931238): phosphoinositide 3-kinase regulatory subunit 5 isoform X1 [K21290]
  AKT1 (100917987): RAC-alpha serine/threonine-protein kinase [K04456; EC 2.7.11.1]
  AKT3 (100913262): RAC-gamma serine/threonine-protein kinase [K04456; EC 2.7.11.1]
  AKT2 (100925440): RAC-beta serine/threonine-protein kinase [K04456; EC 2.7.11.1]
  MTOR (100931480): serine/threonine-protein kinase mTOR isoform X1 [K07203; EC 2.7.11.1]
  EGR1 (100921820): early growth response protein 1 [K09203]
  SPP1 (100924158): osteopontin [K06250]
  JAG1 (100931367): protein jagged-1 [K06052]
  NOTCH3 (100926977): neurogenic locus notch homolog protein 3 [K20995]
  CCND1 (100917462): G1/S-specific cyclin-D1 [K04503]
  PDE3B (100934547): cGMP-inhibited 3',5'-cyclic phosphodiesterase B isoform X1 [K13296; EC 3.1.4.17]
  PIK3C3 (100924620): phosphatidylinositol 3-kinase catalytic subunit type 3 [K00914; EC 2.7.1.137]
  PIK3R4 (100919089): phosphoinositide 3-kinase regulatory subunit 4 isoform X1 [K08333; EC 2.7.11.1]
  BECN1 (100931761): beclin-1 isoform X1 [K08334]
  MAP1LC3C (100914051): microtubule-associated proteins 1A/1B light chain 3C [K10435]
  MAP1LC3B (100928511): microtubule-associated proteins 1A/1B light chain 3B [K10435]
  MAP1LC3A (100927558): microtubule-associated proteins 1A/1B light chain 3A [K10435]
  PRKAA2 (100926139): 5'-AMP-activated protein kinase catalytic subunit alpha-2 [K07198; EC 2.7.11.31]
  PRKAA1 (100928944): 5'-AMP-activated protein kinase catalytic subunit alpha-1 isoform X1 [K07198; EC 2.7.11.31]
  PRKAB1 (100919221): 5'-AMP-activated protein kinase subunit beta-1 [K07199]
  PRKAB2 (105750525): 5'-AMP-activated protein kinase subunit beta-2 isoform X1 [K07199]
  PRKAG3 (100918024): 5'-AMP-activated protein kinase subunit gamma-3 [K07200]
  PRKAG2 (100919530): 5'-AMP-activated protein kinase subunit gamma-2 isoform X1 [K07200]
  PRKAG1 (100927282): 5'-AMP-activated protein kinase subunit gamma-1 isoform X1 [K07200]
  PLIN1 (100924786): perilipin-1 isoform X1 [K08768]
  PPARGC1A (100931691): peroxisome proliferator-activated receptor gamma coactivator 1-alpha isoform X5 [K07202]
  NRF1 (100933595): nuclear respiratory factor 1 [K11831]
  TFAM (100932137): transcription factor A, mitochondrial [K11830]
  KLF2 (111719259): Krueppel-like factor 2 [K17845]
  SPHK1 (100914991): sphingosine kinase 1 isoform X1 [K04718; EC 2.7.1.91]
  SPHK2 (100933142): LOW QUALITY PROTEIN: sphingosine kinase 2 [K04718; EC 2.7.1.91]
  GNA13 (100932191): guanine nucleotide-binding protein subunit alpha-13 [K04639]
  CAMK4 (100920792): calcium/calmodulin-dependent protein kinase type IV [K05869; EC 2.7.11.17]
  HDAC4 (100923523): histone deacetylase 4 [K11406; EC 3.5.1.98]
  HDAC5 (100930442): histone deacetylase 5 isoform X1 [K11406; EC 3.5.1.98]
  MEF2A (100917719): myocyte-specific enhancer factor 2A isoform X8 [K09260]
  MEF2B (100914180): myocyte-specific enhancer factor 2B isoform X1 [K09261]
  MEF2C (100932067): myocyte-specific enhancer factor 2C isoform X3 [K04454]
  MEF2D (100914053): myocyte-specific enhancer factor 2D isoform X1 [K09262]
  TGFBR1 (100913844): TGF-beta receptor type-1 isoform X1 [K04674; EC 2.7.11.30]
  SMAD2 (100914956): mothers against decapentaplegic homolog 2 isoform X1 [K04500]
  SMAD3 (100923201): mothers against decapentaplegic homolog 3 [K23605]
  SMAD4 (100923569): mothers against decapentaplegic homolog 4 [K04501]
  ACTA2 (100916692): actin, aortic smooth muscle [K12313]
  100914671: actin-3-like isoform X1 [K12313]
  CDH1 (100920258): cadherin-1 [K05689]
  CCN2 (100926574): CCN family member 2 [K06827]
  AGTR1 (100927259): type-1 angiotensin II receptor [K04166]
  SERPINE1 (100922915): plasminogen activator inhibitor 1 [K03982]
  PLAT (100928675): tissue-type plasminogen activator [K01343; EC 3.4.21.68]

## Compounds on the reference map, across all species
Calcium cation; H+; Diacylglycerol; Fibrin; Nitric oxide; 3',5'-Cyclic AMP; D-myo-Inositol 1,4,5-trisphosphate; Sodium cation; Sphingosine 1-phosphate

## Related pathways
  MAPK signaling pathway; Calcium signaling pathway; Autophagy - animal; mTOR signaling pathway; PI3K-Akt signaling pathway; AMPK signaling pathway; Vascular smooth muscle contraction; Tight junction; Regulation of lipolysis in adipocytes
